# MicroRNAs in cancer - Physeter macrocephalus (sperm whale)
KEGG pathway pcad05206
Organism: Physeter macrocephalus (sperm whale) (Eukaryotes > Animals > Mammals > Artiodactyla)
The steps and any description are KEGG's general ones. This genome's genes are matched to them by orthology.
Class: Human Diseases > Cancer: overview

MicroRNA (miRNA) is a cluster of small non-encoding RNA molecules of 21 - 23 nucleotides in length, which controls gene expression post-transcriptionally either via the degradation of target mRNAs or the inhibition of protein translation. Using high-throughput profiling, dysregulation of miRNAs has been widely observed in different stages of cancer. The upregulation (overexpression) of specific miRNAs could lead to the repression of tumor suppressor gene expression, and conversely the downregulation of specific miRNAs could result in an increase of oncogene expression; both these situations induce subsequent malignant effects on cell proliferation, differentiation, and apoptosis that lead to tumor growth and progress. The miRNA signatures of cancer observed in various studies differ significantly. These inconsistencies occur due to the differences in the study populations and methodologies used. This pathway map shows the summarized results from various studies in 9 cancers, each of which is presented in a review article.

Genes
  PTEN (102984551): phosphatidylinositol 3,4,5-trisphosphate 3-phosphatase and dual-specificity protein phosphatase PTEN isoform X2 [K01110; EC 3.1.3.16, 3.1.3.48, 3.1.3.67]
  CDKN1B (102981902): cyclin-dependent kinase inhibitor 1B [K06624]
  TIMP3 (102979100): metalloproteinase inhibitor 3 [K16866]
  KRAS (102977125): GTPase KRas isoform X1 [K07827]
  CDK6 (102992532): cyclin-dependent kinase 6 isoform X1 [K02091; EC 2.7.11.22]
  CDC25A (102992519): M-phase inducer phosphatase 1 isoform X1 [K06645; EC 3.1.3.48]
  CDC25B (102979525): M-phase inducer phosphatase 2 isoform X1 [K05866; EC 3.1.3.48]
  CDC25C (102978115): M-phase inducer phosphatase 3 isoform X1 [K05867; EC 3.1.3.48]
  HMGA2 (112064716): high mobility group protein HMGI-C [K09283]
  CCND1 (102996914): G1/S-specific cyclin-D1 [K04503]
  CCND2 (102981679): G1/S-specific cyclin-D2 [K10151]
  CCNE2 (102988829): G1/S-specific cyclin-E2 isoform X1 [K06626]
  CCNE1 (102980091): G1/S-specific cyclin-E1 [K06626]
  CRK (102994214): adapter molecule crk isoform X1 [K04438]
  CRKL (102990100): crk-like protein [K04438]
  HDAC5 (102975738): histone deacetylase 5 isoform X2 [K11406; EC 3.5.1.98]
  HDAC4 (102980648): histone deacetylase 4 isoform X4 [K11406; EC 3.5.1.98]
  FOXP1 (102978745): forkhead box protein P1 isoform X4 [K23582]
  PIM1 (102994543): serine/threonine-protein kinase pim-1 isoform X2 [K04702; EC 2.7.11.1]
  MET (102987522): hepatocyte growth factor receptor [K05099; EC 2.7.10.1]
  DNMT3A (102986976): DNA (cytosine-5)-methyltransferase 3A isoform X3 [K17398; EC 2.1.1.37]
  DNMT3B (102981912): DNA (cytosine-5)-methyltransferase 3B isoform X1 [K17399; EC 2.1.1.37]
  MCL1 (112061831): induced myeloid leukemia cell differentiation protein Mcl-1 [K02539]
  102993677: myeloid leukemia cell differntiation protein MCL-1 [K02539]
  102975296: bcl-2-like protein 2 isoform X1 [K02163]
  EGFR (102975467): epidermal growth factor receptor isoform X1 [K04361; EC 2.7.10.1]
  VEGFA (102981739): vascular endothelial growth factor A isoform X7 [K05448]
  ZEB1 (102985960): zinc finger E-box-binding homeobox 1 isoform X2 [K09299]
  TGFB2 (102993033): transforming growth factor beta-2 proprotein isoform X1 [K13376]
  EZR (102992810): LOW QUALITY PROTEIN: ezrin [K08007]
  PDCD4 (102980483): programmed cell death protein 4 isoform X1 [K16865]
  114485354: CREB-binding protein [K04498; EC 2.3.1.48]
  EP300 (102983478): histone acetyltransferase p300 isoform X1 [K04498; EC 2.3.1.48]
  CREBBP (102991594): CREB-binding protein [K04498; EC 2.3.1.48]
  TPM1 (102986180): tropomyosin alpha-1 chain isoform X2 [K10373]
  SPRY2 (102989429): protein sprouty homolog 2 [K17383]
  BCL2 (102987942): apoptosis regulator Bcl-2 isoform X1 [K02161]
  102986713: serpin B5 [K10139]
  ST14 (102992773): suppressor of tumorigenicity 14 protein isoform X1 [K08670; EC 3.4.21.109]
  CYP1B1 (102981351): cytochrome P450 1B1 [K07410; EC 1.14.14.1]
  MTOR (102991493): serine/threonine-protein kinase mTOR isoform X2 [K07203; EC 2.7.11.1]
  RPTOR (102990076): regulatory-associated protein of mTOR isoform X2 [K07204]
  CYP24A1 (102977275): 1,25-dihydroxyvitamin D(3) 24-hydroxylase, mitochondrial isoform X1 [K07436; EC 1.14.15.16]
  ERBB2 (102990192): receptor tyrosine-protein kinase erbB-2 isoform X1 [K05083; EC 2.7.10.1]
  ERBB3 (102975550): receptor tyrosine-protein kinase erbB-3 isoform X1 [K05084; EC 2.7.10.1]
  ABL1 (102988541): tyrosine-protein kinase ABL1 isoform X1 [K06619; EC 2.7.10.2]
  TP63 (102996708): tumor protein 63 isoform X1 [K10149]
  ZEB2 (102988828): zinc finger E-box-binding homeobox 2 isoform X1 [K23560]
  FSCN1 (102988624): fascin [K23551]
  RASSF1 (102994734): ras association domain-containing protein 1 isoform X2 [K09850]
  HOXD10 (102993421): homeobox protein Hox-D10 [K09295]
  DDIT4 (102989531): DNA damage-inducible transcript 4 protein [K08270]
  BMF (102984778): bcl-2-modifying factor [K17460]
  PAK4 (102974221): serine/threonine-protein kinase PAK 4 isoform X1 [K05734; EC 2.7.11.1]
  MMP9 (102977941): matrix metalloproteinase-9 [K01403; EC 3.4.24.35]
  SLC7A1 (102995695): high affinity cationic amino acid transporter 1 isoform X1 [K13863]
  CCNG1 (102990673): cyclin-G1 isoform X1 [K10145]
  HMOX1 (102976084): heme oxygenase 1 [K00510; EC 1.14.14.18]
  STMN1 (102982651): stathmin [K04381]
  STAT3 (102976764): signal transducer and activator of transcription 3 isoform X1 [K04692]
  MYC (102988128): myc proto-oncogene protein [K04377]
  CASP3 (102977692): caspase-3 [K02187; EC 3.4.22.56]
  HRAS (102994715): GTPase HRas isoform X2 [K02833]
  102992439: LOW QUALITY PROTEIN: GTPase NRas-like [K07828]
  NRAS (102982641): LOW QUALITY PROTEIN: GTPase NRas [K07828]
  DNMT1 (102989055): DNA (cytosine-5)-methyltransferase 1 isoform X3 [K00558; EC 2.1.1.37]
  APC2 (102990003): adenomatous polyposis coli protein 2 [K02085]
  APC (102973647): adenomatous polyposis coli protein isoform X1 [K02085]
  IRS1 (102992290): insulin receptor substrate 1 [K16172]
  PIK3R3 (102975555): phosphatidylinositol 3-kinase regulatory subunit gamma [K02649]
  PIK3R2 (102991779): phosphatidylinositol 3-kinase regulatory subunit beta [K02649]
  PIK3R1 (102991192): phosphatidylinositol 3-kinase regulatory subunit alpha isoform X2 [K02649]
  MAPK7 (102983466): mitogen-activated protein kinase 7 [K04464; EC 2.7.11.24]
  PIK3CA (102986098): phosphatidylinositol 4,5-bisphosphate 3-kinase catalytic subunit alpha isoform [K00922; EC 2.7.1.153]
  PIK3CD (102978952): phosphatidylinositol 4,5-bisphosphate 3-kinase catalytic subunit delta isoform [K00922; EC 2.7.1.153]
  PIK3CB (102977108): phosphatidylinositol 4,5-bisphosphate 3-kinase catalytic subunit beta isoform [K00922; EC 2.7.1.153]
  HNRNPK (102996054): heterogeneous nuclear ribonucleoprotein K isoform X1 [K12886]
  102976569: LOW QUALITY PROTEIN: heterogeneous nuclear ribonucleoprotein K-like [K12886]
  102996386: LOW QUALITY PROTEIN: heterogeneous nuclear ribonucleoprotein K-like [K12886]
  RECK (102987679): reversion-inducing cysteine-rich protein with Kazal motifs isoform X2 [K17461]
  E2F3 (102976146): transcription factor E2F3 isoform X1 [K06620]
  IRS2 (112064787): insulin receptor substrate 2 isoform X2 [K07187]
  NOTCH1 (102982122): neurogenic locus notch homolog protein 1 [K02599]
  NOTCH2 (102990689): neurogenic locus notch homolog protein 2 [K20994]
  NOTCH3 (102974641): neurogenic locus notch homolog protein 3 isoform X2 [K20995]
  NOTCH4 (102974807): neurogenic locus notch homolog protein 4 isoform X1 [K20996]
  BMI1 (102993164): polycomb complex protein BMI-1 isoform X1 [K11459]
  MMP16 (102979024): matrix metalloproteinase-16 [K07996; EC 3.4.24.-]
  ATM (102975752): serine-protein kinase ATM isoform X1 [K04728; EC 2.7.11.1]
  SOCS1 (102992710): suppressor of cytokine signaling 1 [K04694]
  CD44 (102978862): CD44 antigen isoform X1 [K06256]
  DICER1 (102977906): endoribonuclease Dicer isoform X1 [K11592; EC 3.1.26.-]
  FZD3 (102991087): frizzled-3 isoform X2 [K02329]
  ITGA5 (102983046): integrin alpha-5 [K06484]
  RDX (102993531): radixin isoform X2 [K05762]
  RHOA (102983639): transforming protein RhoA [K04513]
  PLAU (102994257): urokinase-type plasminogen activator isoform X1 [K01348; EC 3.4.21.73]
  BAK1 (102991092): bcl-2 homologous antagonist/killer [K14021]
  ZFPM2 (102988161): zinc finger protein ZFPM2 [K17442]
  ITGB3 (102988740): integrin beta-3 isoform X2 [K06493]
  102973769: SUMO-conjugating enzyme UBC9-B [K10577]
  102996261: LOW QUALITY PROTEIN: SUMO-conjugating enzyme UBC9-like [K10577]
  SOX4 (112064369): transcription factor SOX-4 [K23581]
  TNN (102986674): tenascin-N isoform X1 [K06252]
  TNXB (102984868): tenascin-X isoform X1 [K06252]
  TNC (102994805): tenascin isoform X1 [K06252]
  TNR (102987616): tenascin-R [K06252]
  ABCB1 (102983270): ATP-dependent translocase ABCB1 isoform X1 [K05658; EC 7.6.2.2]
  ABCC1 (102994606): multidrug resistance-associated protein 1 isoform X1 [K05665; EC 7.6.2.3]
  BRCA1 (102986597): breast cancer type 1 susceptibility protein [K10605; EC 2.3.2.27]
  CDKN1A (102995437): cyclin-dependent kinase inhibitor 1 [K06625]
  EFNA4 (102994898): ephrin-A4 isoform X1 [K05462]
  EFNA5 (102996270): ephrin-A5 isoform X1 [K05462]
  EFNA3 (102989372): ephrin-A3 isoform X1 [K05462]
  EFNA2 (102974882): ephrin-A2 [K05462]
  EFNA1 (102989089): ephrin-A1 isoform X2 [K05462]
  THBS1 (102995420): thrombospondin-1 [K16857]
  IGF2BP1 (102980646): insulin-like growth factor 2 mRNA-binding protein 1 [K17391]
  TRIM71 (102995524): E3 ubiquitin-protein ligase TRIM71 [K12035; EC 2.3.2.27]
  NFKB1 (102981135): nuclear factor NF-kappa-B p105 subunit isoform X1 [K02580]
  IKBKB (102976706): inhibitor of nuclear factor kappa-B kinase subunit beta [K07209; EC 2.7.11.10]
  PTGS2 (102982708): prostaglandin G/H synthase 2 [K11987; EC 1.14.99.1]
  MAPK1 (102984305): mitogen-activated protein kinase 1 [K04371; EC 2.7.11.24]
  MAPK3 (102989074): mitogen-activated protein kinase 3 [K04371; EC 2.7.11.24]
  PRKCA (102974888): protein kinase C alpha type [K02677; EC 2.7.11.13]
  PRKCB (102974383): protein kinase C beta type [K19662; EC 2.7.11.13]
  PRKCG (102983841): protein kinase C gamma type [K19663; EC 2.7.11.13]
  114483947: growth factor receptor-bound protein 2 [K04364]
  FGFR3 (102982240): fibroblast growth factor receptor 3 isoform X4 [K05094; EC 2.7.10.1]
  RPS6KA5 (102989152): ribosomal protein S6 kinase alpha-5 isoform X1 [K04445; EC 2.7.11.1]
  TP53 (102985658): cellular tumor antigen p53 [K04451]
  MDM2 (102980125): E3 ubiquitin-protein ligase Mdm2 isoform X1 [K06643; EC 2.3.2.27]
  MDM4 (102995079): protein Mdm4 isoform X1 [K10127]
  PDGFRA (102994349): platelet-derived growth factor receptor alpha [K04363; EC 2.7.10.1]
  PLCG1 (102992700): 1-phosphatidylinositol 4,5-bisphosphate phosphodiesterase gamma-1 isoform X1 [K01116; EC 3.1.4.11]
  PLCG2 (102983230): 1-phosphatidylinositol 4,5-bisphosphate phosphodiesterase gamma-2 [K05859; EC 3.1.4.11]
  RAF1 (102987866): RAF proto-oncogene serine/threonine-protein kinase isoform X2 [K04366; EC 2.7.11.1]
  MAP2K1 (102992191): dual specificity mitogen-activated protein kinase kinase 1 [K04368; EC 2.7.12.2]
  MAP2K2 (102994150): dual specificity mitogen-activated protein kinase kinase 2 [K04369; EC 2.7.12.2]
  SOS1 (102991639): son of sevenless homolog 1 isoform X1 [K03099]
  102981677: son of sevenless [K03099]
  SOS2 (102978925): LOW QUALITY PROTEIN: son of sevenless homolog 2 [K03099]
  SHC1 (102991486): SHC-transforming protein 1 isoform X1 [K06279]
  PDGFA (102989848): platelet-derived growth factor subunit A [K04359]
  SHC4 (102988652): SHC-transforming protein 4 isoform X2 [K17449]
  PDGFB (102982885): platelet-derived growth factor subunit B isoform X1 [K17386]
  PDGFRB (102995915): platelet-derived growth factor receptor beta isoform X1 [K05089; EC 2.7.10.1]
  102984840: cyclin-dependent kinase inhibitor 2A [K06621]
  E2F1 (102993481): transcription factor E2F1 [K17454]
  102996979: transcription factor E2F2 [K09389]
  BCL2L11 (102976319): bcl-2-like protein 11 isoform X1 [K16341]
  MARCKS (112062101): myristoylated alanine-rich C-kinase substrate [K12561]
  BMPR2 (102993283): bone morphogenetic protein receptor type-2 isoform X1 [K04671; EC 2.7.11.30]
  HDAC2 (102993806): histone deacetylase 2 isoform X3 [K06067; EC 3.5.1.98]
  HDAC1 (102991367): histone deacetylase 1 isoform X1 [K06067; EC 3.5.1.98]
  EZH2 (102994010): histone-lysine N-methyltransferase EZH2 isoform X7 [K11430; EC 2.1.1.356]
  GLS2 (102984477): glutaminase liver isoform, mitochondrial isoform X1 [K01425; EC 3.5.1.2]
  GLS (102978503): glutaminase kidney isoform, mitochondrial isoform X4 [K01425; EC 3.5.1.2]
  SIRT1 (102993364): NAD-dependent protein deacetylase sirtuin-1 isoform X3 [K11411; EC 2.3.1.286]
  WNT3 (102993662): proto-oncogene Wnt-3 isoform X2 [K00312]
  WNT3A (102986761): protein Wnt-3a [K00312]
  CDCA5 (102996885): sororin [K17390]
  KIF23 (102988560): kinesin-like protein KIF23 isoform X1 [K17387]
  ROCK1 (102987332): rho-associated protein kinase 1 [K04514; EC 2.7.11.39]
  PRKCE (102988770): protein kinase C epsilon type [K18050; EC 2.7.11.13]
  SLC45A3 (102988438): solute carrier family 45 member 3 [K15379]
  VIM (102989488): vimentin [K07606]

Related pathways
  Colorectal cancer; Glioma; Prostate cancer; Bladder cancer; Small cell lung cancer; Non-small cell lung cancer
